A KEGG organism pathway
Organism: Garra rufa (doctor fish) (Eukaryotes > Animals > Fishes > Cypriniformes)
Genes are placed on KEGG's reference pathway by orthology. The organism may not use every step.

Reaction sequence 1:
(1) Choline => Choline phosphate. ATP + Choline <=> ADP + Choline phosphate (R01021, EC 2.7.1.32). Catalysed by choline/ethanolamine kinase: chkb (141345529), 141345756, chka (141346136).
(2) Choline phosphate => CDP-choline. CTP + Choline phosphate <=> Diphosphate + CDP-choline (R01890, EC 2.7.7.15). Catalysed by choline-phosphate cytidylyltransferase: pcyt1bb (141292802), pcyt1ba (141300517), pcyt1ab (141336655), pcyt1aa (141344129).
(3) CDP-choline => Phosphatidylcholine. CDP-choline + 1,2-Diacyl-sn-glycerol <=> CMP + Phosphatidylcholine (R01321, EC 2.7.8.2). Catalysed by diacylglycerol cholinephosphotransferase: chpt1 (141333195); choline/ethanolamine phosphotransferase: cept1a (141286833), 141286854, cept1b (141338446), 141338503.

Reaction sequence 2:
(1) Phosphatidylethanolamine => Phosphatidyl-N-methylethanolamine. S-Adenosyl-L-methionine + Phosphatidylethanolamine <=> S-Adenosyl-L-homocysteine + Phosphatidyl-N-methylethanolamine (R02056, EC 2.1.1.17). Catalysed by phosphatidylethanolamine/phosphatidyl-N-methylethanolamine N-methyltransferase: pemt (141298195).
(2) Phosphatidyl-N-methylethanolamine => Phosphatidyl-N-dimethylethanolamine. S-Adenosyl-L-methionine + Phosphatidyl-N-methylethanolamine <=> S-Adenosyl-L-homocysteine + Phosphatidyl-N-dimethylethanolamine (R03424, EC 2.1.1.71). Catalysed by phosphatidylethanolamine/phosphatidyl-N-methylethanolamine N-methyltransferase: pemt.
(3) Phosphatidyl-N-dimethylethanolamine => Phosphatidylcholine. S-Adenosyl-L-methionine + Phosphatidyl-N-dimethylethanolamine <=> S-Adenosyl-L-homocysteine + Phosphatidylcholine (R01320, EC 2.1.1.71). Catalysed by phosphatidylethanolamine/phosphatidyl-N-methylethanolamine N-methyltransferase: pemt.

Reaction sequence 3:
(1) Ethanolamine => Ethanolamine phosphate. ATP + Ethanolamine <=> ADP + Ethanolamine phosphate (R01468, EC 2.7.1.82). Catalysed by ethanolamine kinase: etnk2 (141293603); choline/ethanolamine kinase: chkb, 141345756, chka.
(2) Ethanolamine phosphate => CDP-ethanolamine. CTP + Ethanolamine phosphate <=> Diphosphate + CDP-ethanolamine (R02038, EC 2.7.7.14). Catalysed by ethanolamine-phosphate cytidylyltransferase: 141337410.
(3) CDP-ethanolamine => Phosphatidylethanolamine. CDP-ethanolamine + 1,2-Diacyl-sn-glycerol <=> CMP + Phosphatidylethanolamine (R02057, EC 2.7.8.1). Catalysed by ethanolaminephosphotransferase: selenoi (141290821); choline/ethanolamine phosphotransferase: cept1a, 141286854, cept1b, 141338503.

Reaction sequence 4 (genes listed for only part of it):
(1) Phosphatidate => CDP-diacylglycerol. CTP + Phosphatidate <=> Diphosphate + CDP-diacylglycerol (R01799, EC 2.7.7.41). Catalysed by phosphatidate cytidylyltransferase: cds1 (141334480), cds2 (141334865).
(2) CDP-diacylglycerol => Phosphatidylserine. Reaction R01800. No gene is listed for this step.
(3) Phosphatidylserine => Phosphatidylethanolamine. Phosphatidylserine <=> Phosphatidylethanolamine + CO2 (R02055, EC 4.1.1.65). Catalysed by phosphatidylserine decarboxylase: pisd (141334443).

Further reactions:
* Choline => Acetylcholine. Acetyl-CoA + Choline <=> CoA + Acetylcholine (R01023, EC 2.3.1.6). Catalysed by choline O-acetyltransferase: 141298189, chata (141326275).
* Acetylcholine => Choline. Acetylcholine + H2O <=> Choline + Acetate (R01026, EC 3.1.1.7). Catalysed by acetylcholinesterase: ache (141331259).
* Choline phosphate => Choline. Choline phosphate + H2O <=> Choline + Orthophosphate (R06871, EC 3.1.3.75). Catalysed by phosphoethanolamine/phosphocholine phosphatase: phospho1 (141320953).
* Phosphatidylcholine => Phosphatidate. Phosphatidylcholine + H2O <=> Phosphatidate + Choline (R01310, EC 3.1.4.4). Catalysed by phospholipase D1/2: pld1b (141300193), pld2 (141335150), 141340851, pld1a (141343933); phospholipase D3/4: 141296058, pld3 (141345630).
* Phosphatidate => 1,2-Diacyl-sn-glycerol. Phosphatidate + H2O <=> 1,2-Diacyl-sn-glycerol + Orthophosphate (R02239, EC 3.1.3.4). Catalysed by phospholipid phosphatase: plpp3 (141283280), 141286965, 141288765, plpp1a (141298743), ppap2d (141332925), plpp2b (141338715), plpp2a (141344267), 141345981; phosphatidate phosphatase LPIN: lpin1a (141295296), lpin2 (141343932), 141346972, lpin1b (141348600); diacylglycerol diphosphate phosphatase / phosphatidate phosphatase: plpp5 (141299539), plpp4 (141326480).
* 1,2-Diacyl-sn-glycerol => Phosphatidate. ATP + 1,2-Diacyl-sn-glycerol <=> ADP + Phosphatidate (R02240, EC 2.7.1.107). Catalysed by diacylglycerol kinase (ATP): dgkaa (141290491), dgkab (141293503), dgkzb (141301898), dgki (141333465), dgkg (141340122), dgke (141346832).
* Phosphatidylcholine => 1-Acyl-sn-glycero-3-phosphocholine. Phosphatidylcholine + H2O <=> 1-Acyl-sn-glycero-3-phosphocholine + Fatty acid (R01315, EC 3.1.1.4). Catalysed by secretory phospholipase A2: proca1 (141285173), 141286708, 141287652, pla2g3 (141298698), pla2g10 (141298871), pla2g12a (141336465); cytosolic phospholipase A2: 141296057; calcium-independent phospholipase A2: pla2g6 (141338544).
* 1-Acyl-sn-glycero-3-phosphocholine => Phosphatidylcholine. Acyl-CoA + 1-Acyl-sn-glycero-3-phosphocholine <=> CoA + Phosphatidylcholine (R01318, EC 2.3.1.23). Catalysed by lysophosphatidylcholine acyltransferase / lyso-PAF acetyltransferase: lpcat1 (141289789), 141332089, lpcat2 (141332371), 141342322; lysophospholipid acyltransferase: 141283465, lpcat4 (141332309); lysophospholipid acyltransferase 5: lpcat3 (141342679).
* Phosphatidylcholine => 1-Acyl-sn-glycero-3-phosphocholine. Phosphatidylcholine + Sterol <=> 1-Acyl-sn-glycero-3-phosphocholine + Steryl ester (R02114, EC 2.3.1.43). Catalysed by lecithin-cholesterol acyltransferase: lcat (141301730).
* 1-Acyl-sn-glycero-3-phosphocholine => sn-Glycero-3-phosphocholine. 1-Acyl-sn-glycero-3-phosphocholine + H2O <=> sn-Glycero-3-phosphocholine + Fatty acid (R02746, EC 3.1.1.5). Catalysed by lysophospholipase III: pla2g15 (141301241); lysophospholipid hydrolase: 141292178, 141292446, pnpla7b (141334452), pnpla6 (141336209).
* sn-Glycero-3-phosphocholine => sn-Glycerol 3-phosphate + Choline. sn-Glycero-3-phosphocholine + H2O <=> Choline + sn-Glycerol 3-phosphate (R01030, EC 3.1.4.2). Catalysed by glycerophosphocholine phosphodiesterase GPCPD1: gpcpd1 (141283086); glycerophosphocholine phosphodiesterase: gdpd5b (141285483).
* sn-Glycerol 3-phosphate <=> Glycerone phosphate. sn-Glycerol 3-phosphate + NAD+ <=> Glycerone phosphate + NADH + H+ (R00842, EC 1.1.1.8). Catalysed by glycerol-3-phosphate dehydrogenase (NAD+): gpd1a (141286882), gpd1c (141290345), gpd1b (141339054), gpd1l (141342573).
* 1-Acyl-sn-glycerol 3-phosphate => Phosphatidate. Phosphatidate + CoA <=> 1-Acyl-sn-glycerol 3-phosphate + Acyl-CoA (R02241, EC 2.3.1.51). Catalysed by lysophosphatidate acyltransferase: agpat2 (141334660); lysocardiolipin and lysophospholipid acyltransferase: lclat1 (141326094); lysophospholipid acyltransferase 1/2: mboat2a (141295402), mboat1 (141342911), mboat2b (141348818); lysophosphatidic acid acyltransferase / lysophosphatidylinositol acyltransferase: agpat4 (141325223), agpat3 (141336505).
* sn-Glycerol 3-phosphate <=> Glycerone phosphate. sn-Glycerol 3-phosphate + FAD <=> Glycerone phosphate + FADH2 (R00848, EC 1.1.5.3). Catalysed by glycerol-3-phosphate dehydrogenase: gpd2 (141346655).
* sn-Glycerol 3-phosphate => 1-Acyl-sn-glycerol 3-phosphate. sn-Glycerol 3-phosphate + Acyl-CoA <=> 1-Acyl-sn-glycerol 3-phosphate + CoA (R00851, EC 2.3.1.15). Catalysed by glycerol-3-phosphate O-acyltransferase 1/2: gpat2 (141287643), gpam (141297658).
* CDP-glycerol => sn-Glycerol 3-phosphate. CDP-glycerol + H2O <=> CMP + sn-Glycerol 3-phosphate (R00855, EC 3.6.1.16). Catalysed by manganese-dependent ADP-ribose/CDP-alcohol diphosphatase: adprm (141298117).
* Phosphatidylcholine => Phosphatidylserine. Phosphatidylcholine + L-Serine <=> Phosphatidylserine + Choline (R07377). Catalysed by phosphatidylserine synthase 1: 141342674.
* Phosphatidylserine => 2-Acyl-sn-glycero-3-phosphoserine. Phosphatidylserine + H2O <=> 2-Acyl-sn-glycero-3-phosphoserine + Fatty acid (R04034, EC 3.1.1.111). Catalysed by phosphatidylserine sn-1 acylhydrolase: pla1a (141340883).
* 2-Acyl-sn-glycero-3-phosphocholine => sn-Glycero-3-phosphocholine. 2-Acyl-sn-glycero-3-phosphocholine + H2O <=> sn-Glycero-3-phosphocholine + Fatty acid (R02747, EC 3.1.1.5). Catalysed by lysophospholipase II: lypla2 (141289776); lysophospholipid hydrolase: 141292178, 141292446, pnpla7b, pnpla6.
* Phosphatidylethanolamine => Phosphatidate. Phosphatidylethanolamine + H2O <=> Ethanolamine + Phosphatidate (R02051, EC 3.1.4.4). Catalysed by phospholipase D1/2: pld1b, pld2, 141340851, pld1a; phospholipase D3/4: 141296058, pld3.
* Phosphatidylethanolamine => Ethanolamine phosphate + 1,2-Diacyl-sn-glycerol. Phosphatidylethanolamine + H2O <=> 1,2-Diacyl-sn-glycerol + Ethanolamine phosphate (R02052, EC 3.1.4.62). Catalysed by sphingomyelin synthase / ceramide phosphoethanolamine synthase / phosphatidylethanolamine phospholipase C: sgms1a (141295494), sgms1b (141297966), sgms2a (141337057); ceramide phosphoethanolamine synthase / phosphatidylethanolamine phospholipase C: samd8a (141296000), 141297567, 141297961.
* Ethanolamine phosphate => Acetaldehyde. Ethanolamine phosphate + H2O <=> Acetaldehyde + Ammonia + Orthophosphate (R00748, EC 4.2.3.2). Catalysed by ethanolamine-phosphate phospho-lyase: etnppl (141330957).
* Ethanolamine phosphate => N-Methylethanolamine phosphate. S-Adenosyl-L-methionine + Ethanolamine phosphate <=> S-Adenosyl-L-homocysteine + N-Methylethanolamine phosphate (R02037, EC 2.1.1.103). Catalysed by phosphoethanolamine N-methyltransferase: pmt (141288219).
* N-Methylethanolamine phosphate => Phosphodimethylethanolamine. S-Adenosyl-L-methionine + N-Methylethanolamine phosphate <=> S-Adenosyl-L-homocysteine + Phosphodimethylethanolamine (R06868, EC 2.1.1.103). Catalysed by phosphoethanolamine N-methyltransferase: pmt.
* Phosphodimethylethanolamine => Choline phosphate. S-Adenosyl-L-methionine + Phosphodimethylethanolamine <=> S-Adenosyl-L-homocysteine + Choline phosphate (R06869, EC 2.1.1.103). Catalysed by phosphoethanolamine N-methyltransferase: pmt.
* Ethanolamine phosphate => Ethanolamine. Ethanolamine phosphate + H2O <=> Ethanolamine + Orthophosphate (R06870, EC 3.1.3.75). Catalysed by phosphoethanolamine/phosphocholine phosphatase: phospho1.
* Phosphatidylethanolamine => 1-Acyl-sn-glycero-3-phosphoethanolamine. Phosphatidylethanolamine + H2O <=> 1-Acyl-sn-glycero-3-phosphoethanolamine + Fatty acid (R02053, EC 3.1.1.4). Catalysed by secretory phospholipase A2: proca1, 141286708, 141287652, pla2g3, pla2g10, pla2g12a; cytosolic phospholipase A2: 141296057; calcium-independent phospholipase A2: pla2g6.
* 1-Acyl-sn-glycero-3-phosphoethanolamine => sn-Glycero-3-phosphoethanolamine. 1-Acyl-sn-glycero-3-phosphoethanolamine + H2O <=> Fatty acid + sn-Glycero-3-phosphoethanolamine (R03416, EC 3.1.1.5). Catalysed by lysophospholipid hydrolase: 141292178, 141292446, pnpla7b, pnpla6.
* sn-Glycero-3-phosphoethanolamine => Ethanolamine + sn-Glycerol 3-phosphate. sn-Glycero-3-phosphoethanolamine + H2O <=> Ethanolamine + sn-Glycerol 3-phosphate (R01470, EC 3.1.4.2). Catalysed by glycerophosphocholine phosphodiesterase GPCPD1: gpcpd1; glycerophosphocholine phosphodiesterase: gdpd5b.
* 1-Acyl-sn-glycero-3-phosphoethanolamine => Phosphatidylethanolamine. Phosphatidylethanolamine + CoA <=> 1-Acyl-sn-glycero-3-phosphoethanolamine + Acyl-CoA (R04480, EC 2.3.1.23). Catalysed by lysophospholipid acyltransferase: 141283465, lpcat4; lysophospholipid acyltransferase 5: lpcat3; lysophospholipid acyltransferase 1/2: mboat2a, mboat1, mboat2b.
* 2-Acyl-sn-glycero-3-phosphoethanolamine => sn-Glycero-3-phosphoethanolamine. 2-Acyl-sn-glycero-3-phosphoethanolamine + H2O <=> Fatty acid + sn-Glycero-3-phosphoethanolamine (R03417, EC 3.1.1.5). Catalysed by lysophospholipase II: lypla2; lysophospholipid hydrolase: 141292178, 141292446, pnpla7b, pnpla6.
* Phosphatidylethanolamine => Phosphatidylserine. Phosphatidylethanolamine + L-Serine <=> Phosphatidylserine + Ethanolamine (R07376, EC 2.7.8.29). Catalysed by phosphatidylserine synthase 2: ptdss2 (141301549), 141301678.
* CDP-diacylglycerol => Phosphatidylglycerophosphate. CDP-diacylglycerol + sn-Glycerol 3-phosphate <=> CMP + Phosphatidylglycerophosphate (R01801, EC 2.7.8.5). Catalysed by CDP-diacylglycerol---glycerol-3-phosphate 3-phosphatidyltransferase: pgs1 (141297795).
* CDP-diacylglycerol + Phosphatidylglycerol => Cardiolipin. Phosphatidylglycerol + CDP-diacylglycerol <=> Cardiolipin + CMP (R02030, EC 2.7.8.41). Catalysed by cardiolipin synthase (CMP-forming): crls1 (141296014).
* Monolysocardiolipin => Cardiolipin. Acyl-CoA + Monolysocardiolipin <=> CoA + Cardiolipin (R09037, EC 2.3.1.-). Catalysed by monolysocardiolipin acyltransferase: tafazzin (141291454); lysocardiolipin and lysophospholipid acyltransferase: lclat1.
* CDP-diacylglycerol => 1-Phosphatidyl-D-myo-inositol. CDP-diacylglycerol + myo-Inositol <=> CMP + 1-Phosphatidyl-D-myo-inositol (R01802, EC 2.7.8.11). Catalysed by CDP-diacylglycerol--inositol 3-phosphatidyltransferase: cdipt (141322561).
* 1-Acylglycerophosphoinositol => 1-Phosphatidyl-D-myo-inositol. Acyl-CoA + 1-Acylglycerophosphoinositol <=> CoA + 1-Phosphatidyl-D-myo-inositol (R09034, EC 2.3.1.-). Catalysed by lysocardiolipin and lysophospholipid acyltransferase: lclat1; lysophospholipid acyltransferase 7: mboat7 (141342801); lysophosphatidic acid acyltransferase / lysophosphatidylinositol acyltransferase: agpat4, agpat3.
* 1-Acyl-sn-glycero-3-phosphoserine => Phosphatidylserine. Acyl-CoA + 1-Acyl-sn-glycero-3-phosphoserine <=> CoA + Phosphatidylserine (R09035, EC 2.3.1.-). Catalysed by lysophospholipid acyltransferase: 141283465, lpcat4; lysophospholipid acyltransferase 5: lpcat3; lysophospholipid acyltransferase 1/2: mboat2a, mboat1, mboat2b.
* 1-Acyl-sn-glycero-3-phosphoglycerol => Phosphatidylglycerol. Acyl-CoA + 1-Acyl-sn-glycero-3-phosphoglycerol <=> CoA + Phosphatidylglycerol (R09036, EC 2.3.1.-). Catalysed by lysophosphatidylcholine acyltransferase / lyso-PAF acetyltransferase: lpcat1, 141332089, lpcat2, 141342322; lysophospholipid acyltransferase: 141283465, lpcat4; lysocardiolipin and lysophospholipid acyltransferase: lclat1; lysophosphatidylglycerol acyltransferase 1: lpgat1 (141348884).

Name of this pathway: Glycerophospholipid metabolism - Garra rufa (doctor fish)
KEGG pathway grf00564
Class: Metabolism > Lipid metabolism

Modules complete in this genome:
* Phosphatidylcholine (PC) biosynthesis, choline => PC (M00090)
* Phosphatidylcholine (PC) biosynthesis, PE => PC (M00091)
* Phosphatidylethanolamine (PE) biosynthesis, ethanolamine => PE (M00092)
